Fatty acid biosynthesis in Tritonibacter horizontis

Class: Lipid metabolism. Proteins placed by automatic annotation (unreviewed entries).

Member: enoyl-[acyl-carrier-protein] reductase (NADH) (EC 1.3.1.9). Genes: fabI_2 (TRIHO_42700, A0A132BRE2), fabI_1 (TRIHO_40770, A0A132BRQ1)
  a 2,3-saturated acyl-[ACP] + NAD(+) = a (2E)-enoyl-[ACP] + NADH + H(+) [RHEA:10240]
Member: beta-ketoacyl-[acyl-carrier-protein] synthase III (EC 2.3.1.180). Genes: fabH_2 (TRIHO_37680, A0A132BUD9)
  malonyl-[ACP] + acetyl-CoA + H(+) = 3-oxobutanoyl-[ACP] + CO2 + CoA [RHEA:12080]
Member: 3-hydroxyacyl-[acyl-carrier-protein] dehydratase (EC 4.2.1.59). Genes: fabA (TRIHO_40750, A0A132BRT2)
  a (3R)-hydroxyacyl-[ACP] = a (2E)-enoyl-[ACP] + H2O [RHEA:13097]
Member: 3-oxoacyl-[acyl-carrier-protein] reductase (EC 1.1.1.100). Genes: fabG_10 (TRIHO_33910, A0A132BVH5)
  a (3R)-hydroxyacyl-[ACP] + NADP(+) = a 3-oxoacyl-[ACP] + NADPH + H(+) [RHEA:17397]
Member: beta-ketoacyl-[acyl-carrier-protein] synthase I (EC 2.3.1.41); beta-ketoacyl-[acyl-carrier-protein] synthase II (EC 2.3.1.179). Genes: fabF_2 (TRIHO_33880, A0A132BV71)
  a fatty acyl-[ACP] + malonyl-[ACP] + H(+) = a 3-oxoacyl-[ACP] + holo-[ACP] + CO2 [RHEA:22836]
  (9Z)-hexadecenoyl-[ACP] + malonyl-[ACP] + H(+) = 3-oxo-(11Z)-octadecenoyl-[ACP] + holo-[ACP] + CO2 [RHEA:55040]
Other members. Genes: acpP_2 (TRIHO_33900, A0A132BTM2), accB (TRIHO_28060, A0A132BV98)
